Alpha-ribazole biosynthesis in Actinoplanes italicus

Class: Nucleoside biosynthesis. Proteins placed by automatic annotation (unreviewed entries).

Sub-pathway: alpha-ribazole from 5,6-dimethylbenzimidazole
Step 1 of 2: nicotinate-nucleotide--dimethylbenzimidazole phosphoribosyltransferase (EC 2.4.2.21). Genes: cobT (CLV67_10156, A0A2T0KNM1)
  5,6-dimethylbenzimidazole + nicotinate beta-D-ribonucleotide = alpha-ribazole 5'-phosphate + nicotinate + H(+) [RHEA:11196]
